Organism: Apostasia shenzhenica. Proteins placed by automatic annotation (unreviewed entries).

Sub-pathway: GMP from XMP (L-Gln route)
Step 1 of 1: GMP synthase (glutamine-hydrolyzing) (EC 6.3.5.2). Genes: trpG (AXF42_Ash009773, A0A2I0AX15)
  XMP + L-glutamine + ATP + H2O = GMP + L-glutamate + AMP + diphosphate + 2 H(+) [RHEA:11680]

Pathway: GMP biosynthesis (purine metabolism) in Apostasia shenzhenica.
